EMBL GEMs Corynebacterium lipophiloflavum DSM 44291, a genome-scale metabolic model of Corynebacterium lipophiloflavum DSM 44291: subsystems with one or two reactions
The model file names no subsystems; reactions are grouped by the subsystem or pathway that their identifiers have in BiGG, VMH, KEGG or MetaCyc, so a group may be only a fragment of its pathway.

1 2 Propanediol Catabolism
1. R Propane 1 2 diol dehydratase (12PPDRDH)
   (R)-Propane-1,2-diol => H2O + Propanal  (cytosol)

PHAs Metabolism
1. 3 Hydroxyacyl ACPCoA Transacylase (3HAACOAT120)
   (R)-3-Hydroxydodecanoyl-[acyl-carrier protein] + Coenzyme A <=> Acyl carrier protein + (R)-3-Hydroxydodecanoyl-CoA  (cytosol)
2. R  Hydroxyacyl CoANADP oxidoreductase (RHACOAR120)
   3-Oxododecanoyl-CoA + H+ + Nicotinamide adenine dinucleotide phosphate - reduced <=> Nicotinamide adenine dinucleotide phosphate + (R)-3-Hydroxydodecanoyl-CoA  (cytosol)
   Genes: WP_006839905.1

Benzoate degradation
1. 3-oxoadipyl-CoA thiolase (3OXCOAT), EC 2.3.1.174
   Coenzyme A + 3-Oxoadipyl-CoA => Acetyl-CoA + Succinyl-CoA  (cytosol)
   Genes: WP_006839767.1

Urea cycle and metabolism of amino groups
1. 4-Aminobutyraldehyde:NAD+ oxidoreductase (4ABUTD), EC 1.2.1.3
   4-Aminobutanal + H2O + Nicotinamide adenine dinucleotide phosphate => 4-Aminobutanoate + 2 H+ + Nicotinamide adenine dinucleotide phosphate - reduced  (cytosol)
   Genes: WP_006840497.1

Aminosugars metabolism
1. Phosphoacetylglucosamine mutase (ACGAMPM), EC 5.4.2.3
   N-Acetyl-D-glucosamine 6-phosphate <=> N-Acetyl-D-glucosamine 1-phosphate  (cytosol)
   Genes: WP_006839492.1

Lipids
1. Acyl CoA dehydrogenase  2 methylbutnoyl CoA (ACOAD20), EC 1.3.99.2
   O2 + 2 2-Methylbutanoyl-CoA => 2 H2O + 2 Trans-2-Methylbut-2-enoyl-CoA  (cytosol)

Nucleotide Metabolism
1. Adenylate kinase (Inorganic triphosphate) (ADK2), EC 2.7.4.3
   AMP + Inorganic triphosphate <=> ADP + Diphosphate  (cytosol)
   Genes: WP_006839467.1
2. CTP synthase  NH3 (CTPS1), EC 6.3.4.2
   ATP + Ammonium + UTP => ADP + CTP + 2 H+ + Phosphate  (cytosol)
   Genes: WP_006840484.1

Thiamine metabolism
1. 4 amino 5 hydroxymethyl 2 methylpyrimidine synthetase (AHMMPS)
   5-amino-1-(5-phospho-D-ribosyl)imidazole + 2 H+ => 4-Amino-5-hydroxymethyl-2-methylpyrimidine + Glycolaldehyde + Phosphate  (cytosol)
   Genes: WP_006841184.1
2. Thiaminase (TMN), EC 3.5.99.2
   H2O + Thiamin => 4-Amino-5-hydroxymethyl-2-methylpyrimidine + 4-Methyl-5-(2-hydroxyethyl)-thiazole + H+  (cytosol)

Coenzymes and prosthetic groups
1. 4 amino 5 hydroxymethyl 2 methylpyrimidine synthetase (AHMMPS_1)
   5-amino-1-(5-phospho-D-ribosyl)imidazole + H2O => 4-Amino-5-hydroxymethyl-2-methylpyrimidine + Glycolaldehyde + 0.5 O2 + Phosphate  (cytosol)
   Genes: WP_006841184.1

IMP Biosynthesis
1. Phosphoribosylaminoimidazole carboxylase (AIRCr), EC 4.1.1.21
   5-amino-1-(5-phospho-D-ribosyl)imidazole + CO2 <=> 5-amino-1-(5-phospho-D-ribosyl)imidazole-4-carboxylate + H+  (cytosol)
   Genes: (WP_006839604.1 and WP_040422216.1) or (WP_006839604.1 and WP_040422219.1)

Stickland Reaction
1. D-alanine transaminase (ALATA_D), EC 2.6.1.21
   2-Oxoglutarate + D-Alanine <=> D-Glutamate + Pyruvate  (cytosol)

Ubiquinone Biosynthesis
1. S-adenosylmethione:2-demthylmenaquinone methyltransferase (menaquinone 8) (AMMQT8)
   2-Demethylmenaquinone 8 + S-Adenosyl-L-methionine + H+ => S-Adenosyl-L-homocysteine + Menaquinol 8  (cytosol)
   Genes: WP_006839397.1

Alternate Carbon and Nitrogen source, Amines and Polyamines Metabolism
1. CHOLINE-SULFATASE-RXN (CHOLSH), EC 3.1.6.6
   H2O + Choline sulfate => Choline + H+ + Sulfate  (cytosol)
   Genes: WP_006840463.1

Glycine, serine and threonine metabolism
1. L-cysteine (CYS), EC 4.2.1.22
   Hydrogen sulfide + L-Serine => L-Cysteine + H2O  (cytosol)
   Genes: WP_006840881.1
2. Glycine-cleavage complex (GCCa), EC 1.4.4.2
   Glycine + H+ + Lipoylprotein => CO2 + S Aminomethyldihydrolipoylprotein  (cytosol)
   Genes: WP_006839912.1

Pyrimidine metabolism
1. DCTP deaminase (DCTPD2), EC 3.5.4.13
   CTP + H+ + H2O => Ammonium + UTP  (cytosol)
   Genes: WP_006840475.1

Purine metabolism
1. Deoxyguanosine kinase (DGNSK), EC 2.7.1.113, 2.7.1.145, 2.7.1.74
   ATP + Deoxyguanosine => ADP + DGMP + H+  (cytosol)
2. Nucleoside diphosphate kinase  ATPIDP (NDPK9), EC 2.7.4.6
   ATP + IDP => ADP + ITP  (cytosol)
   Genes: WP_006839773.1

Glycerolipid metabolism
1. Dihydroxyacetone kinase (DHAK), EC 2.7.1.29
   ATP + Dihydroxyacetone => ADP + Dihydroxyacetone phosphate + H+  (cytosol)
   Genes: WP_050758437.1
2. D-Glyceraldehyde dehydrogenase (GLYALDDr), EC 1.2.1.3
   D-Glyceraldehyde + H2O + Nicotinamide adenine dinucleotide => (R)-Glycerate + 2 H+ + Nicotinamide adenine dinucleotide - reduced  (cytosol)
   Genes: WP_006840497.1

Folate biosynthesis
1. Dihydroneopterin aldolase (DHNPA_1)
   Dihydroneopterin => Glycolaldehyde + 2 Amino 4 hydroxy 6 hydroxymethyl 7 8 dihydropteridine  (cytosol)
2. PABB, EC 2.6.1.85
   Chorismate + Ammonium => 4-amino-4-deoxychorismate + H2O  (cytosol)
   Genes: WP_040422517.1

UTP/CTP de novo Synthesis
1. DHORD3, EC 1.3.3.1
   (S)-Dihydroorotate + Menaquinone 6 <=> Orotate + Menaquinol 6  (cytosol)
   Genes: WP_006840310.1

Phenylacetyl-CoA pathway
1. 1,2-Dihydroxy-1,2-dihydrophenylacetyl-CoA Hydratase/Isomerase/Ketothiolase complex (DHPACCOAHIT)
   Coenzyme A + 2 H2O + 1,2-Dihydroxy-1,2-dihydrophenylacetyl-CoA => (3S)-3-Hydroxyadipyl-CoA + Acetyl-CoA + H+ + H2  (cytosol)

Riboflavin metabolism
1. GTP cyclohydrolase II (GTPCII)
   GTP + 3 H2O => Formate + 2 H+ + Diphosphate + 2 5 Diamino 6 hydroxy 4 5 phosphoribosylamino pyrimidine  (cytosol)
   Genes: WP_006840255.1
2. Diaminohydroxyphosphoribosylaminopyrimidine deaminase (DHPPDA)
   H+ + H2O + 2 5 Diamino 6 hydroxy 4 5 phosphoribosylamino pyrimidine => 5-Amino-6-(5'-phosphoribosylamino)uracil + Ammonium  (cytosol)
   Genes: WP_006840253.1

Fatty Acid Degradation
1. Fatty acid  CoA ligase  tetradecanoate (FACOAL140)
   ATP + Coenzyme A + Tetradecanoate (n-C14:0) => AMP + Diphosphate + Tetradecanoyl-CoA (n-C14:0CoA)  (cytosol)
   Genes: WP_006839347.1 or WP_006839771.1 or WP_006839822.1

Fatty acid synthesis
1. Fatty acid biosynthesis (n-C14:1) (FASC141ACP)
   Dodecanoyl-ACP (n-C12:0ACP) + 2 H+ + Malonyl-[acyl-carrier protein] + Nicotinamide adenine dinucleotide phosphate - reduced => Acyl carrier protein + CO2 + H2O + Nicotinamide adenine dinucleotide phosphate + Cis-tetradec-7-enoyl-[acyl-carrier protein] (n-C14:1)  (cytosol)

Fructose and mannose metabolism
1. D Fructose 1 phosphate D glyceraldehyde 3 phosphate lyase (FBA2), EC 4.1.2.13
   D-Fructose 1-phosphate <=> Dihydroxyacetone phosphate + D-Glyceraldehyde  (cytosol)
2. Mannose 1 phosphate guanylyltransferase (MAN1PT), EC 2.7.7.13
   GTP + H+ + D-Mannose 1-phosphate => GDP-D-mannose + Diphosphate  (cytosol)
   Genes: WP_006839614.1

Carbohydrates and related molecules
1. FORAMD, EC 3.5.1.49
   H2O + Formamide => Formate + Ammonium  (cytosol)

Central Metabolism
1. Fumarate reductase / succinate dehydrogenase (irreversible) (periplasmic, membrane potential dissipating) (FRD2rpp)
   Menaquinone 8 [cytosol] + Succinate [cytosol] + 2 H+ [periplasm] => Fumarate [cytosol] + 2 H+ [cytosol] + Menaquinol 8 [cytosol]
   Genes: WP_006839332.1 and WP_006839333.1 and WP_040422157.1

Glycolysis
1. GADktpp, EC 1.1.99.3
   Flavin adenine dinucleotide oxidized [cytosol] + D-Gluconate [periplasm] <=> Flavin adenine dinucleotide reduced [cytosol] + 2-Dehydro-D-gluconate [periplasm]

One carbon pool by folate
1. Glycine cleavage complex (GCCb), EC 2.1.2.10
   5,6,7,8-Tetrahydrofolate + S Aminomethyldihydrolipoylprotein => 5,10-Methylenetetrahydrofolate + Ammonium + Dihydrolipolprotein  (cytosol)
   Genes: WP_006839911.1 or (WP_006839910.1 and WP_006839911.1)

Putative Transporters
1. 4-aminobutyrate/glutamate antiport (GLUABUTt7)
   4-Aminobutanoate [cytosol] + L-Glutamate [extracellular space] <=> L-Glutamate [cytosol] + 4-Aminobutanoate [extracellular space]

Glyoxylate Metabolism
1. Glycerate kinase (GLYCK), EC 2.7.1.31
   ATP + (R)-Glycerate => 3-Phospho-D-glycerate + ADP + H+  (cytosol)
   Genes: WP_006840067.1
2. OXACOAL, EC 6.2.1.8
   ATP + Coenzyme A + Oxalate => AMP + Oxalyl-CoA + Diphosphate  (cytosol)

Nitrogen metabolism
1. GLYCL 2 (GLYCL_2), EC 2.1.2.10
   CO2 + 5,10-Methylenetetrahydrofolate + Nicotinamide adenine dinucleotide - reduced + Ammonium => Glycine + Nicotinamide adenine dinucleotide + 5,6,7,8-Tetrahydrofolate  (cytosol)
   Genes: WP_006839911.1
2. Carboxylic acid dissociation (H2CO3D)
   CO2 + H2O <=> Carbonic acid  (cytosol)
   Genes: WP_006840591.1

Glutathione metabolism
1. Glutathione hydralase (periplasmic) (GTHRDH_syn), EC 3.4.19, 3.4.19.13
   Reduced glutathione + H2O => Cys-Gly + L-Glutamate  (cytosol)

Butanoate metabolism
1. HCO3 equilibration reaction (HCO3E), EC 4.2.1.1
   CO2 + H2O <=> H+ + Bicarbonate  (cytosol)
   Genes: WP_006840591.1 (can also be spontaneous)

Glycine, serine, alanine, and threonine metabolism
1. HSDx, EC 1.1.1.3
   L-Homoserine + Nicotinamide adenine dinucleotide <=> L-Aspartate 4-semialdehyde + H+ + Nicotinamide adenine dinucleotide - reduced  (cytosol)
   Genes: WP_006840791.1

Amino acids and related molecules
1. Imidazolonepropionase (IZPN_1), EC 3.5.2, 3.5.2.7
   H2O + 4-Imidazolone-5-propanoate => N-Formimidoyl-L-glutamate  (cytosol)

Channel-type facilitator
1. Potassium transport out via proton antiport (Kt3r)
   Potassium [cytosol] + H+ [extracellular space] => H+ [cytosol] + Potassium [extracellular space]
   Genes: WP_006840543.1 or WP_006840544.1 or WP_006840545.1

Sugar Metabolism
1. MOTS
   Maltoheptaose => Maltooligosyltrehalose  (cytosol)
   Genes: WP_006839982.1
2. MOTH
   H2O + Maltooligosyltrehalose => Maltopentaose + Trehalose  (cytosol)
   Genes: WP_006839977.1

Nicotinate and nicotinamide metabolism
1. NAPRTase (NAPRT), EC 2.4.2.11
   H+ + Nicotinate + 5-Phospho-alpha-D-ribose 1-diphosphate => Nicotinate D-ribonucleotide + Diphosphate  (cytosol)
   Genes: WP_006839688.1

Biomass and maintenance functions
1. Nucleoside-triphosphatase (ATP) (NTP1), EC 3.6.4.9
   ATP + H2O => ADP + H+ + Phosphate  (cytosol)
   Genes: WP_006840322.1 or WP_006840498.1 or WP_040422221.1
2. ATP maintenance requirement (ATPM), EC 3.6.1.15, 3.6.1.3, 3.6.1.5
   ATP + H2O => ADP + H+ + Phosphate  (cytosol)
   Genes: none (spontaneous)

Amino Acid Metabolism
1. Pyridoxal-5-phosphate synthase (PLPS)
   Glyceraldehyde 3-phosphate + L-Glutamine + Alpha-D-Ribose 5-phosphate => L-Glutamate + H+ + 3 H2O + Phosphate + Pyridoxal 5'-phosphate  (cytosol)
   Genes: WP_006840325.1 and WP_006840326.1
2. Ornithine transacetylase (ORNTAC), EC 2.3.1.35
   N2-Acetyl-L-ornithine + L-Glutamate <=> N-Acetyl-L-glutamate + Ornithine  (cytosol)
   Genes: WP_006839557.1 or WP_006840937.1

Aromatic Acid Breakdown
1. Phenylacetic acid transport via outer membrane porin (PACt1)
   Phenylacetic acid [extracellular space] <=> Phenylacetic acid [periplasm]

Gluconeogenesis
1. Pyruvate dehydrogenase (lipoamide) (PDHa), EC 1.2.4.1
   H+ + Pyruvate + Lipoamide => CO2 + S-Acetyldihydrolipoamide  (cytosol)
   Genes: WP_006839327.1
2. Pyruvate dehydrogenase (dihydrolipoamide) reversible (PDHbr), EC 2.3.1.12
   Coenzyme A + S-Acetyldihydrolipoamide <=> Acetyl-CoA + Dihydrolipoamide  (cytosol)

Phenylalanine metabolism
1. Phenylacetyl-CoA oxygenase/reductase (PHACOAOR)
   H2 + O2 + Phenylacetyl-CoA => 1,2-Dihydroxy-1,2-dihydrophenylacetyl-CoA  (cytosol)

Respiration
1. Polyphosphate kinase (PPK2r)
   ATP + Diphosphate => ADP + Inorganic triphosphate  (cytosol)
   Genes: WP_006840231.1
2. Polyphosphate kinase (PPKr)
   ATP + Phosphate => ADP + Diphosphate  (cytosol)
   Genes: WP_006840231.1

CoA Biosynthesis
1. 4'-Phosphopantothenate:L-cysteine ligase (PPNCL3), EC 6.3.2.5
   D-4'-Phosphopantothenate + ATP + L-Cysteine => N-((R)-4-Phosphopantothenoyl)-L-cysteine + AMP + H+ + Diphosphate  (cytosol)
   Genes: WP_006840246.1

Raffinose Metabolism
1. Raffinose hydrolyzing enzyme (RAFH), EC 3.2.1.26
   H2O + Raffinose => D-Fructose + Melibiose  (cytosol)
   Genes: WP_006840699.1

Nucleotides
1. Sulfate adenylyltransferase (SADT), EC 2.7.7.4
   ATP + H+ + Sulfate => Adenosine 5'-phosphosulfate + Diphosphate  (cytosol)
   Genes: WP_006840489.1 and WP_006840490.1

Cofactor Metabolism
1. SHCHCS
   Isochorismate + Succinic semialdehyde => 2-Succinyl-6-hydroxy-2,4-cyclohexadiene-1-carboxylate + Pyruvate  (cytosol)
   Genes: WP_006839394.1
2. SHCHF2
   Fe2+ + Sirohydrochlorin 2 => 2 H+ + Siroheme  (cytosol)
   Genes: WP_006840080.1

Alanine, aspartate and glutamate metabolism
1. Serine-pyruvate aminotransferase (SPTc), EC 2.6.1.51
   Pyruvate + L-Serine <=> L-Alanine + Hydroxypyruvate  (cytosol)
   Genes: WP_006839184.1

Energy Metabolism
1. Succinate dehydrogenase cytochrome b (SUCD3)
   Flavin adenine dinucleotide reduced + Ubiquinone => Flavin adenine dinucleotide oxidized + Ubiquinol  (cytosol)

Lipopolysaccharide biosynthesis
1. DTDP-4-dehydrorhamnose reductase (TDPDRRr), EC 1.1.1.133
   DTDP-L-rhamnose + Nicotinamide adenine dinucleotide phosphate <=> DTDP-4-dehydro-6-deoxy-L-mannose + H+ + Nicotinamide adenine dinucleotide phosphate - reduced  (cytosol)
   Genes: WP_006839320.1

Cofactor and Prosthetic Group Metabolism
1. Hydrogen peroxide reductase (thioredoxin) (THIORDXi), EC 1.11.1.16
   Hydrogen peroxide + Reduced thioredoxin => 2 H2O + Oxidized thioredoxin  (cytosol)
   Genes: (WP_006839030.1 and WP_006839709.1) or (WP_006839709.1 and WP_006841240.1)

Tryptophan metabolism
1. Tryptophan transaminase (TRPTA), EC 2.6.1.27
   2-Oxoglutarate + L-Tryptophan <=> L-Glutamate + Indolepyruvate  (cytosol)
   Genes: WP_040422645.1

UREA CYCLE
1. Urease (UREA), EC 3.5.1.5
   2 H+ + H2O + Urea => CO2 + 2 Ammonium  (cytosol)
   Genes: (WP_006840009.1 and WP_006840010.1 and WP_006840011.1) or (WP_006840009.1 and WP_006840010.1 and WP_006840011.1 and WP_006840012.1 and WP_006840013.1 and WP_006840014.1 and WP_006840015.1)